A KEGG organism pathway
Organism: Uruburuella suis (Prokaryotes > Bacteria > Betaproteobacteria > Uruburuella)
Derived from the reference map by orthology, which does not show that the pathway is active here.

Reaction sequence 1:
Step 1: Catechol => 2-Hydroxymuconate semialdehyde. Catechol + Oxygen <=> 2-Hydroxymuconate semialdehyde (R00816, EC 1.13.11.2). Catalysed by catechol 2,3-dioxygenase: LVJ78_03670.
Step 2: 2-Hydroxymuconate semialdehyde => 2-Hydroxymuconate. 2-Hydroxymuconate semialdehyde + NAD+ + H2O <=> 2-Hydroxymuconate + NADH + H+ (R02762, EC 1.2.1.85). Catalysed by aminomuconate-semialdehyde/2-hydroxymuconate-6-semialdehyde dehydrogenase: LVJ78_03675.
Step 3: 2-Hydroxymuconate <=> gamma-Oxalocrotonate (R03966, EC 5.3.2.6). Catalysed by 4-oxalocrotonate tautomerase: LVJ78_03660.
Step 4: gamma-Oxalocrotonate => 2-Hydroxy-2,4-pentadienoate. gamma-Oxalocrotonate <=> 2-Hydroxy-2,4-pentadienoate + CO2 (R02602, EC 4.1.1.77). Catalysed by 2-oxo-3-hexenedioate decarboxylase: dmpH (LVJ78_03655).
Step 5: 2-Hydroxy-2,4-pentadienoate => 4-Hydroxy-2-oxopentanoate. 2-Hydroxy-2,4-pentadienoate + H2O <=> 4-Hydroxy-2-oxopentanoate (R02601, EC 4.2.1.80). Catalysed by 2-oxopent-4-enoate/cis-2-oxohex-4-enoate hydratase: dmpE (LVJ78_03680).
Step 6: 4-Hydroxy-2-oxopentanoate => Pyruvate + Acetaldehyde. Acetaldehyde + Pyruvate <=> 4-Hydroxy-2-oxopentanoate (R00750, EC 4.1.3.39). Catalysed by 4-hydroxy-2-oxovalerate/4-hydroxy-2-oxohexanoate aldolase: dmpG (LVJ78_03650).
Step 7: Acetaldehyde <=> Acetyl-CoA. Acetaldehyde + CoA + NAD+ <=> Acetyl-CoA + NADH + H+ (R00228, EC 1.2.1.10). Catalysed by acetaldehyde/propanal dehydrogenase: LVJ78_03645.
Step 8: New starting compound: 4-Methylcatechol => 2-Hydroxy-5-methyl-cis,cis-muconic semialdehyde. 4-Methylcatechol + Oxygen <=> 2-Hydroxy-5-methyl-cis,cis-muconic semialdehyde (R05295, EC 1.13.11.2). Catalysed by catechol 2,3-dioxygenase: LVJ78_03670.
Step 9: 2-Hydroxy-5-methyl-cis,cis-muconic semialdehyde => 2-Hydroxy-5-methyl-cis,cis-muconate. 2-Hydroxy-5-methyl-cis,cis-muconic semialdehyde + NAD+ + H2O <=> 2-Hydroxy-5-methyl-cis,cis-muconate + NADH + H+ (R05353, EC 1.2.1.85). Catalysed by aminomuconate-semialdehyde/2-hydroxymuconate-6-semialdehyde dehydrogenase: LVJ78_03675.
Step 10: 2-Hydroxy-5-methyl-cis,cis-muconate <=> 2-Oxo-5-methyl-cis-muconate (R05389, EC 5.3.2.6). Catalysed by 4-oxalocrotonate tautomerase: LVJ78_03660.
Step 11: 2-Oxo-5-methyl-cis-muconate => 2-Hydroxy-cis-hex-2,4-dienoate. 2-Oxo-5-methyl-cis-muconate <=> 2-Hydroxy-cis-hex-2,4-dienoate + CO2 (R05374, EC 4.1.1.77). Catalysed by 2-oxo-3-hexenedioate decarboxylase: dmpH.
Step 12: 2-Hydroxy-cis-hex-2,4-dienoate => 4-Hydroxy-2-oxohexanoic acid. 2-Hydroxy-cis-hex-2,4-dienoate + H2O <=> 4-Hydroxy-2-oxohexanoic acid (R05864, EC 4.2.1.132). Catalysed by 2-oxopent-4-enoate/cis-2-oxohex-4-enoate hydratase: dmpE.
Step 13: 4-Hydroxy-2-oxohexanoic acid => Pyruvate + Propanal. Propanal + Pyruvate <=> 4-Hydroxy-2-oxohexanoic acid (R05298, EC 4.1.3.43). Catalysed by 4-hydroxy-2-oxovalerate/4-hydroxy-2-oxohexanoate aldolase: dmpG.
Step 14: Propanal <=> Propanoyl-CoA. Propanal + NAD+ + CoA <=> Propanoyl-CoA + NADH + H+ (R09097, EC 1.2.1.87). Catalysed by acetaldehyde/propanal dehydrogenase: LVJ78_03645.

Reaction sequence 2:
Step 1: Benzoate => (1R,6S)-1,6-Dihydroxycyclohexa-2,4-diene-1-carboxylate. Benzoate + NADH + H+ + Oxygen <=> (1R,6S)-1,6-Dihydroxycyclohexa-2,4-diene-1-carboxylate + NAD+ (R05621, EC 1.14.12.10). Catalysed by benzoate/toluate 1,2-dioxygenase subunit alpha: benA (LVJ78_07350); benzoate/toluate 1,2-dioxygenase subunit beta: benB (LVJ78_07355); benzoate/toluate 1,2-dioxygenase reductase component: LVJ78_07360.
Step 2: (1R,6S)-1,6-Dihydroxycyclohexa-2,4-diene-1-carboxylate => Catechol. (1R,6S)-1,6-Dihydroxycyclohexa-2,4-diene-1-carboxylate + NAD+ <=> Catechol + NADH + CO2 + H+ (R00813, EC 1.3.1.25). Catalysed by dihydroxycyclohexadiene carboxylate dehydrogenase: LVJ78_07365.
Step 3: New starting compound: Toluate => cis-1,2-Dihydroxy-4-methylcyclohexa-3,5-diene-1-carboxylate. Toluate + Oxygen + NADH + H+ <=> cis-1,2-Dihydroxy-4-methylcyclohexa-3,5-diene-1-carboxylate + NAD+ (R05290, EC 1.14.12.-). Catalysed by benzoate/toluate 1,2-dioxygenase subunit alpha: benA; benzoate/toluate 1,2-dioxygenase subunit beta: benB; benzoate/toluate 1,2-dioxygenase reductase component: LVJ78_07360.
Step 4: cis-1,2-Dihydroxy-4-methylcyclohexa-3,5-diene-1-carboxylate => 4-Methylcatechol. cis-1,2-Dihydroxy-4-methylcyclohexa-3,5-diene-1-carboxylate + NAD+ <=> 4-Methylcatechol + CO2 + NADH + H+ (R05292, EC 1.3.1.67). Catalysed by dihydroxycyclohexadiene carboxylate dehydrogenase: LVJ78_07365.
Step 5: New starting compound: o-Toluate => 1,2-Dihydroxy-6-methylcyclohexa-3,5-dienecarboxylate. o-Toluate + Oxygen + NADH + H+ <=> 1,2-Dihydroxy-6-methylcyclohexa-3,5-dienecarboxylate + NAD+ (R05428, EC 1.14.12.-). Catalysed by benzoate/toluate 1,2-dioxygenase subunit alpha: benA; benzoate/toluate 1,2-dioxygenase subunit beta: benB; benzoate/toluate 1,2-dioxygenase reductase component: LVJ78_07360.
Step 6: 1,2-Dihydroxy-6-methylcyclohexa-3,5-dienecarboxylate => 2,3-Dihydroxytoluene. 1,2-Dihydroxy-6-methylcyclohexa-3,5-dienecarboxylate + NAD+ <=> 2,3-Dihydroxytoluene + NADH + CO2 + H+ (R05314, EC 1.3.1.68). Catalysed by dihydroxycyclohexadiene carboxylate dehydrogenase: LVJ78_07365.
Step 7: New starting compound: m-Methylbenzoate => 1,6-Dihydroxy-5-methylcyclohexa-2,4-dienecarboxylate. m-Methylbenzoate + NADH + Oxygen + H+ <=> 1,6-Dihydroxy-5-methylcyclohexa-2,4-dienecarboxylate + NAD+ (R05665, EC 1.14.12.-). Catalysed by benzoate/toluate 1,2-dioxygenase subunit alpha: benA; benzoate/toluate 1,2-dioxygenase subunit beta: benB; benzoate/toluate 1,2-dioxygenase reductase component: LVJ78_07360.
Step 8: 1,6-Dihydroxy-5-methylcyclohexa-2,4-dienecarboxylate => 2,3-Dihydroxytoluene. 1,6-Dihydroxy-5-methylcyclohexa-2,4-dienecarboxylate + NAD+ <=> 2,3-Dihydroxytoluene + CO2 + NADH + H+ (R05309, EC 1.3.1.-). Catalysed by dihydroxycyclohexadiene carboxylate dehydrogenase: LVJ78_07365.

Reaction sequence 3 (genes listed for only part of it):
Step 1: p-Xylene => 4-Methylbenzyl alcohol. Reaction R05288. No gene is listed for this step.
Step 2: 4-Methylbenzyl alcohol => p-Tolualdehyde. 4-Methylbenzyl alcohol + NAD+ <=> p-Tolualdehyde + NADH + H+ (R05282, EC 1.1.1.90). Catalysed by aryl-alcohol dehydrogenase: LVJ78_07330.
Step 3: p-Tolualdehyde => Toluate. p-Tolualdehyde + NADP+ + H2O <=> Toluate + NADPH + H+ (R05289, EC 1.2.1.28). Catalysed by benzaldehyde dehydrogenase (NAD): LVJ78_07325.
Step 4: New starting compound: o-Xylene => 2-Methylbenzyl alcohol. Reaction R05442. No gene is listed for this step.
Step 5: 2-Methylbenzyl alcohol => 2-Methylbenzaldehyde. 2-Methylbenzyl alcohol + NAD+ <=> 2-Methylbenzaldehyde + NADH + H+ (R05348, EC 1.1.1.90). Catalysed by aryl-alcohol dehydrogenase: LVJ78_07330.
Step 6: 2-Methylbenzaldehyde => o-Toluate. 2-Methylbenzaldehyde + NADP+ + H2O <=> o-Toluate + NADPH + H+ (R05663, EC 1.2.1.28). Catalysed by benzaldehyde dehydrogenase (NAD): LVJ78_07325.
Step 7: New starting compound: m-Xylene => 3-Methylbenzyl alcohol. Reaction R05443. No gene is listed for this step.
Step 8: 3-Methylbenzyl alcohol => 3-Methylbenzaldehyde. 3-Methylbenzyl alcohol + NAD+ <=> 3-Methylbenzaldehyde + NADH + H+ (R05347, EC 1.1.1.90). Catalysed by aryl-alcohol dehydrogenase: LVJ78_07330.
Step 9: 3-Methylbenzaldehyde => m-Methylbenzoate. 3-Methylbenzaldehyde + NADP+ + H2O <=> m-Methylbenzoate + NADPH + H+ (R05664, EC 1.2.1.28). Catalysed by benzaldehyde dehydrogenase (NAD): LVJ78_07325.

Further reactions:
Toluate => cis-1,2-Dihydroxy-4-methylcyclohexa-3,5-diene-1-carboxylate. Toluate + Oxygen + NADPH + H+ <=> cis-1,2-Dihydroxy-4-methylcyclohexa-3,5-diene-1-carboxylate + NADP+ (R05291, EC 1.14.12.-). Catalysed by benzoate/toluate 1,2-dioxygenase subunit alpha: benA; benzoate/toluate 1,2-dioxygenase subunit beta: benB; benzoate/toluate 1,2-dioxygenase reductase component: LVJ78_07360.
cis-1,2-Dihydroxy-4-methylcyclohexa-3,5-diene-1-carboxylate => 4-Methylcatechol. cis-1,2-Dihydroxy-4-methylcyclohexa-3,5-diene-1-carboxylate + NADP+ <=> 4-Methylcatechol + CO2 + NADPH + H+ (R05293, EC 1.3.1.67). Catalysed by dihydroxycyclohexadiene carboxylate dehydrogenase: LVJ78_07365.
2,3-Dihydroxytoluene => 2-Hydroxy-6-keto-2,4-heptadienoate. 2,3-Dihydroxytoluene + Oxygen <=> 2-Hydroxy-6-keto-2,4-heptadienoate (R04089, EC 1.13.11.2). Catalysed by catechol 2,3-dioxygenase: LVJ78_03670.

Name of this pathway: Xylene degradation - Uruburuella suis
KEGG pathway usu00622
Class: Metabolism > Xenobiotics biodegradation and metabolism

Modules complete in this genome:
Benzoate degradation, benzoate => catechol / methylbenzoate => methylcatechol (M00551)
Catechol meta-cleavage, catechol => acetyl-CoA / 4-methylcatechol => propanoyl-CoA (M00569)
